L-lysine biosynthesis via DAP pathway in Micromonospora cremea

Class: Amino-acid biosynthesis. Proteins placed by automatic annotation (unreviewed entries).

Sub-pathway: (S)-tetrahydrodipicolinate from L-aspartate
Step 1 of 4: aspartate kinase (EC 2.7.2.4). Genes: SAMN04489832_4473 (A0A1N5ZUU5)
  L-aspartate + ATP = 4-phospho-L-aspartate + ADP [RHEA:23776]
Step 2 of 4: aspartate-semialdehyde dehydrogenase (EC 1.2.1.11). Genes: asd (SAMN04489832_3572, A0A1N5Z2P6), asd (SAMN04489832_4472, A0A1N5ZUU3)
  L-aspartate 4-semialdehyde + phosphate + NADP(+) = 4-phospho-L-aspartate + NADPH + H(+) [RHEA:24284]
Step 3 of 4: 4-hydroxy-tetrahydrodipicolinate synthase (EC 4.3.3.7). Genes: dapA (SAMN04489832_6344, A0A1N6AXN1)
  L-aspartate 4-semialdehyde + pyruvate = (2S,4S)-4-hydroxy-2,3,4,5-tetrahydrodipicolinate + H2O + H(+) [RHEA:34171]
Step 4 of 4: 4-hydroxy-tetrahydrodipicolinate reductase (EC 1.17.1.8). Genes: dapB (SAMN04489832_6329, A0A1N6AXK9)
  (S)-2,3,4,5-tetrahydrodipicolinate + NADP(+) + H2O = (2S,4S)-4-hydroxy-2,3,4,5-tetrahydrodipicolinate + NADPH + H(+) [RHEA:35331]
  (S)-2,3,4,5-tetrahydrodipicolinate + NAD(+) + H2O = (2S,4S)-4-hydroxy-2,3,4,5-tetrahydrodipicolinate + NADH + H(+) [RHEA:35323]

Sub-pathway: LL-2,6-diaminopimelate from (S)-tetrahydrodipicolinate (succinylase route)
Step 1 of 3: 2,3,4,5-tetrahydropyridine-2,6-dicarboxylate N-succinyltransferase (EC 2.3.1.117). Genes: dapD (SAMN04489832_3834, A0A1N5ZBP9)
  (S)-2,3,4,5-tetrahydrodipicolinate + succinyl-CoA + H2O = (S)-2-succinylamino-6-oxoheptanedioate + CoA [RHEA:17325]

Sub-pathway: DL-2,6-diaminopimelate from LL-2,6-diaminopimelate
Step 1 of 1: diaminopimelate epimerase (EC 5.1.1.7). Genes: dapF (SAMN04489832_6399, A0A1N6AYT3)
  (2S,6S)-2,6-diaminopimelate = meso-2,6-diaminopimelate [RHEA:15393]

Sub-pathway: L-lysine from DL-2,6-diaminopimelate
Step 1 of 1: diaminopimelate decarboxylase (EC 4.1.1.20). Genes: lysA (SAMN04489832_3691, A0A1N5Z703)
  meso-2,6-diaminopimelate + H(+) = L-lysine + CO2 [RHEA:15101]
